Sphingolipid metabolism - Leishmania donovani
KEGG pathway ldo00600
Organism: Leishmania donovani (Eukaryotes > Protists > Euglenozoa > Kinetoplasts)
Genes are placed on KEGG's reference pathway by orthology. The organism may not use every step.
Class: Metabolism > Lipid metabolism

[Sphingosine biosynthesis (module M00099, partly present)]
1. Palmitoyl-CoA => 3-Dehydrosphinganine. Palmitoyl-CoA + L-Serine <=> 3-Dehydrosphinganine + CoA + CO2 (R01281, EC 2.3.1.50). Catalysed by serine palmitoyltransferase: LDBPK_343530, LDBPK_350320.
2. 3-Dehydrosphinganine => Sphinganine. Sphinganine + NADP+ <=> 3-Dehydrosphinganine + NADPH + H+ (R02978, EC 1.1.1.102). Catalysed by 3-dehydrosphinganine reductase: LDBPK_350330.
3. Sphinganine => Dihydroceramide. Reaction R06517. No gene is listed for this step.
4. Dihydroceramide => N-Acylsphingosine. Dihydroceramide + 2 Ferrocytochrome b5 + Oxygen + 2 H+ <=> N-Acylsphingosine + 2 Ferricytochrome b5 + 2 H2O (R06519, EC 1.14.19.17). Catalysed by sphingolipid 4-desaturase/C4-monooxygenase: LDBPK_261680.
5. N-Acylsphingosine => Sphingosine. Reaction R01494. No gene is listed for this step.

[Further reactions]
  Sphingosine 1-phosphate => Ethanolamine phosphate. Sphingosine 1-phosphate <=> Ethanolamine phosphate + Hexadecenal (R06516, EC 4.1.2.27). Catalysed by sphinganine-1-phosphate aldolase: LDBPK_302360.
  Sphinganine 1-phosphate => Ethanolamine phosphate. Sphinganine 1-phosphate <=> Ethanolamine phosphate + Hexadecanal (R02464, EC 4.1.2.27). Catalysed by sphinganine-1-phosphate aldolase: LDBPK_302360.
  Sphinganine 1-phosphate => Sphinganine. Sphinganine 1-phosphate + H2O <=> Sphinganine + Orthophosphate (R06520, EC 3.1.3.4). Catalysed by phospholipid phosphatase: LDBPK_180440.
  Ceramide 1-phosphate => N-Acylsphingosine. Ceramide 1-phosphate + H2O <=> N-Acylsphingosine + Orthophosphate (R06522, EC 3.1.3.4). Catalysed by phospholipid phosphatase: LDBPK_180440.
  N-Acylsphingosine <=> Sphingomyelin. N-Acylsphingosine + Phosphatidylcholine <=> Sphingomyelin + 1,2-Diacyl-sn-glycerol (R08969, EC 2.7.8.27). Catalysed by sphingomyelin synthase / ceramide phosphoethanolamine synthase / phosphatidylethanolamine phospholipase C: LDBPK_355030.
  N-Acylsphingosine => Ceramide phosphoethanolamine. Phosphatidylethanolamine + N-Acylsphingosine <=> Ceramide phosphoethanolamine + 1,2-Diacyl-sn-glycerol (R13541, EC 2.7.8.48). Catalysed by sphingomyelin synthase / ceramide phosphoethanolamine synthase / phosphatidylethanolamine phospholipase C: LDBPK_355030.
  Sphingosine 1-phosphate => Sphingosine. Sphingosine 1-phosphate + H2O <=> Sphingosine + Orthophosphate (R06521, EC 3.1.3.4). Catalysed by phospholipid phosphatase: LDBPK_180440.
